Organism: Microbispora rosea. Proteins placed by automatic annotation (unreviewed entries).

Other members. Genes: pafA (SAMN05421833_11647, A0A1N7E0F8), prcA (SAMN05421833_11649, A0A1N7E0H4), pup (SAMN05421833_11654, A0A1N7E0N3), prcB (SAMN05421833_11650, A0A1N7E0X5)

Pathway: proteasomal Pup-dependent pathway (protein degradation) in Microbispora rosea.
